Vesicle trafficking > endocytic trafficking > ESCRT-mediated sorting > ESCRT-I complex > component VPS37
Avicennia marina, MapMan bin assignment (PLAZA 5.0)

Identifier: 22.4.1.1.3
Parent bin: Vesicle trafficking > endocytic trafficking > ESCRT-mediated sorting > ESCRT-I complex

Genes assigned to this bin (2):
- MSTRG.19209
- MSTRG.5787
